Organism: Gelidibacter sediminis. Proteins placed by automatic annotation (unreviewed entries).

Sub-pathway: S-adenosyl-L-methionine from L-methionine
Step 1 of 1: methionine adenosyltransferase (EC 2.5.1.6). Genes: metK (BXY82_1285, A0A4R7Q8H4)
  L-methionine + ATP + H2O = S-adenosyl-L-methionine + phosphate + diphosphate [RHEA:21080]

Pathway: S-adenosyl-L-methionine biosynthesis (amino-acid biosynthesis) in Gelidibacter sediminis.
